Path2Models BMID000000140930: Aflatoxin biosynthesis
Organism: Volvox carteri f. nagariensis
1 reaction and 5 genes.
The model assigns no subsystems; reactions are grouped by the KEGG pathway of their KEGG reaction, so a group may be only a fragment of its pathway. Arrows are two-way because the pipeline did not curate directions.

1. Acetyl-CoA:carbon-dioxide ligase (ADP-forming) (MNXR358_i), EC 6.4.1.2
   H(+) + malonyl-CoA(5-) + ADP + phosphate <=> acetyl-CoA(4-) + ATP + bicarbonate  (intracellular)
   Genes: VOLCADRAFT_106840 or VOLCADRAFT_120546 or VOLCADRAFT_77540 or VOLCADRAFT_81953 or VOLCADRAFT_82311